GMP biosynthesis in Formosa sediminum

Class: Purine metabolism. Proteins placed by automatic annotation (unreviewed entries).

Sub-pathway: GMP from XMP (L-Gln route)
Step 1 of 1: GMP synthase (glutamine-hydrolyzing) (EC 6.3.5.2). Genes: guaA (FNB79_08900, A0A516GRG0)
  XMP + L-glutamine + ATP + H2O = GMP + L-glutamate + AMP + diphosphate + 2 H(+) [RHEA:11680]
